A KEGG organism pathway
Organism: Peptostreptococcaceae bacterium oral taxon 929 (Prokaryotes > Bacteria > Clostridia > unclassified Peptostreptococcaceae)
Derived from the reference map by orthology, which does not show that the pathway is active here.
Only part of this genome's gene assignments is listed here.

Reactions:
- D-Glucose 1-phosphate => UDP-glucose. UTP + D-Glucose 1-phosphate <=> Diphosphate + UDP-glucose (R00289, EC 2.7.7.9). Catalysed by UTP--glucose-1-phosphate uridylyltransferase: galU (C3V37_03215).
- D-Ribulose 5-phosphate <=> D-Xylulose 5-phosphate (R01529, EC 5.1.3.1). Catalysed by ribulose-phosphate 3-epimerase: rpe (C3V37_02000).
- D-Ribulose 1-phosphate <=> Glycerone phosphate + Glycolaldehyde (R12696, EC 4.1.2.17). Catalysed by L-fuculose-phosphate aldolase: C3V37_06590.

The pathway described above: Pentose and glucuronate interconversions - Peptostreptococcaceae bacterium oral taxon 929
KEGG pathway pbq00040
Class: Metabolism > Carbohydrate metabolism
